# Histidine metabolism - Lactiplantibacillus pentosus
KEGG pathway lpg00340
Organism: Lactiplantibacillus pentosus (Prokaryotes > Bacteria > Bacilli > Lactiplantibacillus)
Derived from the reference map by orthology, which does not show that the pathway is active here.
Class: Metabolism > Amino acid metabolism

Histidine biosynthesis, PRPP => histidine (module M00026, complete in this genome):
1) 5-Phospho-alpha-D-ribose 1-diphosphate <=> 1-(5-Phospho-D-ribosyl)-ATP. 1-(5-Phospho-D-ribosyl)-ATP + Diphosphate <=> ATP + 5-Phospho-alpha-D-ribose 1-diphosphate (R01071, EC 2.4.2.17). Catalysed by ATP phosphoribosyltransferase: BB562_04895; ATP phosphoribosyltransferase regulatory subunit: BB562_04890.
2) 1-(5-Phospho-D-ribosyl)-ATP => Phosphoribosyl-AMP. 1-(5-Phospho-D-ribosyl)-ATP + H2O <=> Phosphoribosyl-AMP + Diphosphate (R04035, EC 3.6.1.31). Catalysed by phosphoribosyl-ATP pyrophosphohydrolase: BB562_04930.
3) Phosphoribosyl-AMP => 5-(5-Phospho-D-ribosylaminoformimino)-1-(5-phosphoribosyl)-imidazole-4-carboxamide. Phosphoribosyl-AMP + H2O <=> 5-(5-Phospho-D-ribosylaminoformimino)-1-(5-phosphoribosyl)-imidazole-4-carboxamide (R04037, EC 3.5.4.19). Catalysed by phosphoribosyl-AMP cyclohydrolase: BB562_04925.
4) 5-(5-Phospho-D-ribosylaminoformimino)-1-(5-phosphoribosyl)-imidazole-4-carboxamide <=> N-(5'-Phospho-D-1'-ribulosylformimino)-5-amino-1-(5''-phospho-D-ribosyl)-4-imidazolecarboxamide (R04640, EC 5.3.1.16). Catalysed by phosphoribosylformimino-5-aminoimidazole carboxamide ribotide isomerase: BB562_04915.
5) N-(5'-Phospho-D-1'-ribulosylformimino)-5-amino-1-(5''-phospho-D-ribosyl)-4-imidazolecarboxamide => D-erythro-1-(Imidazol-4-yl)glycerol 3-phosphate. N-(5'-Phospho-D-1'-ribulosylformimino)-5-amino-1-(5''-phospho-D-ribosyl)-4-imidazolecarboxamide + L-Glutamine <=> D-erythro-1-(Imidazol-4-yl)glycerol 3-phosphate + 1-(5'-Phosphoribosyl)-5-amino-4-imidazolecarboxamide + L-Glutamate (R04558, EC 4.3.2.10). Catalysed by imidazole glycerol-phosphate synthase subunit HisF: BB562_04920; imidazole glycerol-phosphate synthase subunit HisH: BB562_04910.
6) D-erythro-1-(Imidazol-4-yl)glycerol 3-phosphate => 3-(Imidazol-4-yl)-2-oxopropyl phosphate. D-erythro-1-(Imidazol-4-yl)glycerol 3-phosphate <=> 3-(Imidazol-4-yl)-2-oxopropyl phosphate + H2O (R03457, EC 4.2.1.19). Catalysed by imidazoleglycerol-phosphate dehydratase: hisB (BB562_04905).
7) 3-(Imidazol-4-yl)-2-oxopropyl phosphate <=> L-Histidinol phosphate. L-Histidinol phosphate + 2-Oxoglutarate <=> 3-(Imidazol-4-yl)-2-oxopropyl phosphate + L-Glutamate (R03243, EC 2.6.1.9). Catalysed by histidinol-phosphate aminotransferase: BB562_04935.
8) L-Histidinol phosphate => L-Histidinol. L-Histidinol phosphate + H2O <=> L-Histidinol + Orthophosphate (R03013, EC 3.1.3.15). Catalysed by histidinol-phosphatase (PHP family): BB562_04885.
9) L-Histidinol => L-Histidinal. L-Histidinol + NAD+ <=> L-Histidinal + NADH + H+ (R03012, EC 1.1.1.23). Catalysed by histidinol dehydrogenase: BB562_04900.
10) L-Histidinal => L-Histidine. L-Histidinal + H2O + NAD+ <=> L-Histidine + NADH + H+ (R01163, EC 1.1.1.23). Catalysed by histidinol dehydrogenase: BB562_04900.

Further reactions:
* L-Glutamate + L-Cysteine => gamma-L-Glutamyl-L-cysteine. ATP + L-Glutamate + L-Cysteine <=> ADP + Orthophosphate + gamma-L-Glutamyl-L-cysteine (R00894, EC 6.3.2.2). Catalysed by glutamate---cysteine ligase: BB562_05910.
* Urocanate => Dihydrourocanate. Dihydrourocanate + Acceptor <=> Urocanate + Reduced acceptor (R10330, EC 1.3.99.33). Catalysed by urocanate reductase: BB562_10265.

Modules complete in this genome:
* Histidine biosynthesis, PRPP => histidine (M00026)
